Carnitine metabolism in Natribacillus halophilus

Class: Amine and polyamine metabolism. Proteins placed by automatic annotation (unreviewed entries).

Member: carnitine 3-dehydrogenase (EC 1.1.1.108). Genes: SAMN04488123_103133 (A0A1G8LK32)
  carnitine + NAD(+) = 3-dehydrocarnitine + NADH + H(+) [RHEA:19265]
